A KEGG organism pathway
Organism: Rhodococcus opacus PD630 (Prokaryotes > Bacteria > Actinomycetota > Rhodococcus)
Derived from the reference map by orthology, which does not show that the pathway is active here.

[Reaction sequence 1 (genes listed for only part of it)]
1. Nitrate => Nitrite. Reaction R00791 or R00794 or R00796 or R00798. No gene is listed for this step.
2. Nitrite => Ammonia. Ammonia + 3 NAD+ + 2 H2O <=> Nitrite + 3 NADH + 3 H+ (R00787, EC 1.7.1.15, 1.7.1.4). Catalysed by nitrite reductase (NADH) large subunit: Pd630_LPD03032; nitrite reductase (NADH) small subunit: Pd630_LPD03033; nitrite reductase [NAD(P)H] small subunit: Pd630_LPD04947; nitrite reductase [NAD(P)H] large subunit: Pd630_LPD04946. Alternatively: Ammonia + 3 NADP+ + 2 H2O <=> Nitrite + 3 NADPH + 3 H+ (R00789, EC 1.7.1.4). Catalysed by nitrite reductase [NAD(P)H] small subunit: Pd630_LPD04947; nitrite reductase [NAD(P)H] large subunit: Pd630_LPD04946.

[Further reactions]
- Ammonia => L-Glutamine. ATP + L-Glutamate + Ammonia <=> ADP + Orthophosphate + L-Glutamine (R00253, EC 6.3.1.2). Catalysed by glutamine synthetase: Pd630_LPD04277, Pd630_LPD05254, Pd630_LPD05264, Pd630_LPD05884, Pd630_LPD06980.
- L-Glutamate <=> Ammonia. L-Glutamate + NAD+ + H2O <=> 2-Oxoglutarate + Ammonia + NADH + H+ (R00243, EC 1.4.1.2, 1.4.1.3). Catalysed by glutamate dehydrogenase (NAD(P)+): Pd630_LPD03740, Pd630_LPD04418; glutamate dehydrogenase: Pd630_LPD00914, Pd630_LPD01144, Pd630_LPD05512, Pd630_LPD07484, Pd630_LPD07852.
- L-Glutamate <=> Ammonia. L-Glutamate + NADP+ + H2O <=> 2-Oxoglutarate + Ammonia + NADPH + H+ (R00248, EC 1.4.1.13, 1.4.1.3, 1.4.1.4). Catalysed by glutamate dehydrogenase (NAD(P)+): Pd630_LPD03740, Pd630_LPD04418; glutamate dehydrogenase (NADP+): Pd630_LPD05525; glutamate synthase (NADPH) large chain: Pd630_LPD00054, Pd630_LPD05102, Pd630_LPD05956; glutamate synthase (NADPH) small chain: Pd630_LPD00055, Pd630_LPD05101.
- L-Glutamine => L-Glutamate. 2 L-Glutamate + NADP+ <=> L-Glutamine + 2-Oxoglutarate + NADPH + H+ (R00114, EC 1.4.1.13). Catalysed by glutamate synthase (NADPH) large chain: Pd630_LPD00054, Pd630_LPD05102, Pd630_LPD05956; glutamate synthase (NADPH) small chain: Pd630_LPD00055, Pd630_LPD05101.
- CO2 => HCO3-. HCO3- + H+ <=> CO2 + H2O (R10092, EC 4.2.1.1). Catalysed by carbonic anhydrase: Pd630_LPD00893, Pd630_LPD01596, Pd630_LPD03070.
- 2-Nitropropane => Nitrite. Ethylnitronate + Oxygen + Reduced FMN <=> Acetaldehyde + Nitrite + FMN + H2O (R00025, EC 1.13.12.16). Catalysed by nitronate monooxygenase: Pd630_LPD00344, Pd630_LPD04883, Pd630_LPD04893, Pd630_LPD05378, Pd630_LPD06473.
- Formamide => Ammonia + Formate. Formamide + H2O <=> Formate + Ammonia (R00524, EC 3.5.1.49). Catalysed by formamidase: Pd630_LPD06304.
- Nitrile => Ammonia. Nitrile + 2 H2O <=> Carboxylate + Ammonia (R00540, EC 3.5.5.1). Catalysed by nitrilase: Pd630_LPD03776, Pd630_LPD07594.

[Other genes on the map]
- Pd630_LPD03031: Nitrite extrusion protein 1 [K02575]

The pathway described above: Nitrogen metabolism - Rhodococcus opacus PD630
KEGG pathway roa00910
Class: Metabolism > Energy metabolism
